AGORA2 Collinsella aerofaciens ERR2230087: Alanine and aspartate metabolism
Organism: Collinsella aerofaciens ERR2230087
6 reactions and 10 genes.

- L-alanine <-> D-alanine in the cytosol. Alanine Racemase (EC 5.1.1.1), encoded by ERR2230087.contigs.RAST.CDS.195.
- 2 D-alanine + ATP -> ADP + D-Alanyl-D-alanine + proton + hydrogenphosphate in the cytosol. D-alanine--D-alanine ligase (EC 6.3.2.4), no gene assigned.
- L-aspartate + ATP + L-citrulline -> AMP + N(omega)-(L-Arginino)succinate + proton + Diphosphate in the cytosol. Argininosuccinate Synthase (EC 6.3.4.5), encoded by ERR2230087.contigs.RAST.CDS.1356.
- N(omega)-(L-Arginino)succinate <-> L-arginine + Fumarate in the cytosol. Argininosuccinate Lyase (EC 4.3.2.1), encoded by ERR2230087.contigs.RAST.CDS.1358.
- L-aspartate + ATP + L-glutamine + Water -> AMP + L-asparagine + L-glutamate + proton + Diphosphate in the cytosol. Asparagine Synthase (Glutamine-Hydrolysing) (EC 6.3.5.4), encoded by ERR2230087.contigs.RAST.CDS.959.
- 2-Oxoglutarate + L-aspartate <-> L-glutamate + Oxaloacetate in the cytosol. Aspartate Transaminase (EC 2.6.1.1), encoded by ERR2230087.contigs.RAST.CDS.65 or ERR2230087.contigs.RAST.CDS.1703 or ERR2230087.contigs.RAST.CDS.897 or ERR2230087.contigs.RAST.CDS.369 or ERR2230087.contigs.RAST.CDS.263 or ERR2230087.contigs.RAST.CDS.730.